Tyrosine, Tryptophan, and Phenylalanine Metabolism in Campylobacter volucris LMG 24379
Subsystem of EMBL GEMs Campylobacter volucris LMG 24379, a genome-scale metabolic model of Campylobacter volucris LMG 24379. It holds 18 reactions and 15 genes.
The model file names no subsystems; reactions are grouped by the subsystem or pathway that their identifiers have in BiGG, VMH, KEGG or MetaCyc, so a group may be only a fragment of its pathway.

reaction | equation | compartment | EC | gene rule | PMID
3-deoxy-D-arabino-heptulosonate 7-phosphate synthetase | D-Erythrose 4-phosphate + H2O + Phosphoenolpyruvate -> 2-Dehydro-3-deoxy-D-arabino-heptonate 7-phosphate + Phosphate | cytosol | 2.5.1.54 | CVOLT_RS04895 [WP_039665703_1] | -
3-dehydroquinate synthase | 2-Dehydro-3-deoxy-D-arabino-heptonate 7-phosphate -> 3-Dehydroquinate + Phosphate | cytosol | 4.2.3.4 | aroB [WP_039665462_1] | -
3-dehydroquinate dehydratase, irreversible | 3-Dehydroquinate -> 3-Dehydroshikimate + H2O | cytosol | 4.2.1.10 | aroQ [WP_039665069_1] | -
Shikimate dehydrogenase | 3-Dehydroshikimate + H+ + Nicotinamide adenine dinucleotide phosphate - reduced <-> Nicotinamide adenine dinucleotide phosphate + Shikimate | cytosol | 1.1.1.282 | CVOLT_RS02930 [WP_039665363_1] | -
Shikimate kinase | ATP + Shikimate -> ADP + H+ + Shikimate 5-phosphate | cytosol | 2.7.1.71 | CVOLT_RS02385 [WP_039665273_1] | -
3-phosphoshikimate 1-carboxyvinyltransferase | Phosphoenolpyruvate + Shikimate 5-phosphate <-> 5-O-(1-Carboxyvinyl)-3-phosphoshikimate + Phosphate | cytosol | 2.5.1.19 | aroA [WP_039665891_1] | -
Chorismate synthase | 5-O-(1-Carboxyvinyl)-3-phosphoshikimate -> Chorismate + Phosphate | cytosol | 4.2.3.5 | aroC [WP_039666142_1] | -
Anthranilate synthase | Chorismate + L-Glutamine -> Anthranilate + L-Glutamate + H+ + Pyruvate | cytosol | 4.1.3.27 | CVOLT_RS04590 [WP_039665646_1] or CVOLT_RS04870 [WP_039665700_1] | -
Anthranilate phosphoribosyltransferase | Anthranilate + 5-Phospho-alpha-D-ribose 1-diphosphate -> Diphosphate + N-(5-Phospho-D-ribosyl)anthranilate | cytosol | 2.4.2.18 | CVOLT_RS04870 [WP_039665700_1] | -
Phosphoribosylanthranilate isomerase (irreversible) | N-(5-Phospho-D-ribosyl)anthranilate -> 1-(2-Carboxyphenylamino)-1-deoxy-D-ribulose 5-phosphate | cytosol | 5.3.1.24 | CVOLT_RS04590 [WP_039665646_1] | -
Indole-3-glycerol-phosphate synthase | 1-(2-Carboxyphenylamino)-1-deoxy-D-ribulose 5-phosphate + H+ -> C'-(3-Indolyl)-glycerol 3-phosphate + CO2 + H2O | cytosol | 4.1.1.48 | CVOLT_RS04590 [WP_039665646_1] | -
Tryptophan synthase (indoleglycerol phosphate) | C'-(3-Indolyl)-glycerol 3-phosphate + L-Serine -> Glyceraldehyde 3-phosphate + H2O + L-Tryptophan | cytosol | 4.2.1.20 | - | -
Phenylalanine transaminase | 2-Oxoglutarate + L-Phenylalanine <-> L-Glutamate + Phenylpyruvate | cytosol | 2.6.1.9 | CVOLT_RS02640 [WP_039665316_1] or hisC [WP_039666040_1] or ilvE [WP_039666071_1] | -
Tyrosine transaminase | 2-Oxoglutarate + L-Tyrosine <-> 3-(4-Hydroxyphenyl)pyruvate + L-Glutamate | cytosol | 2.6.1.1, 2.6.1.5, 2.6.1.57 | CVOLT_RS02640 [WP_039665316_1] or hisC [WP_039666040_1] | -
Chorismate mutase | Chorismate -> Prephenate | cytosol | 5.4.99.5 | CVOLT_RS06795 [WP_039666041_1] | -
Prephenate dehydrogenase | Nicotinamide adenine dinucleotide + Prephenate -> 3-(4-Hydroxyphenyl)pyruvate + CO2 + Nicotinamide adenine dinucleotide - reduced | cytosol | 1.3.1.12 | CVOLT_RS01050 [WP_039665056_1] | -
Prephenate dehydratase | H+ + Prephenate -> CO2 + H2O + Phenylpyruvate | cytosol | 4.2.1.91 | CVOLT_RS06795 [WP_039666041_1] | -
Tryptophan synthase (indole) | Indole + L-Serine -> H2O + L-Tryptophan | cytosol | 4.2.1.20 | trpB [WP_039666028_1] | -

Genes: CVOLT_RS04870, CVOLT_RS04590, CVOLT_RS06795, aroC, CVOLT_RS04895, aroB, aroQ, CVOLT_RS02640, hisC, ilvE, CVOLT_RS01050, aroA, CVOLT_RS02930, CVOLT_RS02385, trpB